A KEGG organism pathway
Organism: Microcystis aeruginosa (Prokaryotes > Bacteria > Cyanobacteriota > Microcystis)
Derived from the reference map by orthology, which does not show that the pathway is active here.

## Reaction sequence 1
1) D-Fructose 6-phosphate => D-Glucosamine 6-phosphate. L-Glutamine + D-Fructose 6-phosphate <=> L-Glutamate + D-Glucosamine 6-phosphate (R00768, EC 2.6.1.16). Catalysed by glutamine---fructose-6-phosphate transaminase (isomerizing): glmS (MAE_27050).
2) D-Glucosamine 6-phosphate <=> alpha-D-Glucosamine 1-phosphate. alpha-D-Glucosamine 1-phosphate <=> D-Glucosamine 6-phosphate (R02060, EC 5.4.2.10). Catalysed by phosphoglucosamine mutase: MAE_49170.
3) alpha-D-Glucosamine 1-phosphate => N-Acetyl-alpha-D-glucosamine 1-phosphate. Acetyl-CoA + alpha-D-Glucosamine 1-phosphate <=> CoA + N-Acetyl-alpha-D-glucosamine 1-phosphate (R05332, EC 2.3.1.157). Catalysed by bifunctional UDP-N-acetylglucosamine pyrophosphorylase / glucosamine-1-phosphate N-acetyltransferase: MAE_59680.
4) N-Acetyl-alpha-D-glucosamine 1-phosphate => UDP-N-acetyl-alpha-D-glucosamine. UTP + N-Acetyl-alpha-D-glucosamine 1-phosphate <=> Diphosphate + UDP-N-acetyl-alpha-D-glucosamine (R00416, EC 2.7.7.23). Catalysed by bifunctional UDP-N-acetylglucosamine pyrophosphorylase / glucosamine-1-phosphate N-acetyltransferase: MAE_59680.
5) UDP-N-acetyl-alpha-D-glucosamine => UDP-N-acetyl-3-(1-carboxyvinyl)-D-glucosamine. Phosphoenolpyruvate + UDP-N-acetyl-alpha-D-glucosamine <=> UDP-N-acetyl-3-(1-carboxyvinyl)-D-glucosamine + Orthophosphate (R00660, EC 2.5.1.7). Catalysed by UDP-N-acetylglucosamine 1-carboxyvinyltransferase: murA (MAE_62240).
6) UDP-N-acetyl-3-(1-carboxyvinyl)-D-glucosamine => UDP-N-acetylmuramate. UDP-N-acetylmuramate + NAD+ <=> UDP-N-acetyl-3-(1-carboxyvinyl)-D-glucosamine + NADH + H+ (R03191, EC 1.3.1.98). Catalysed by UDP-N-acetylmuramate dehydrogenase: MAE_25060. Alternatively: UDP-N-acetylmuramate + NADP+ <=> UDP-N-acetyl-3-(1-carboxyvinyl)-D-glucosamine + NADPH + H+ (R03192, EC 1.3.1.98). Catalysed by UDP-N-acetylmuramate dehydrogenase: MAE_25060.

## Reaction sequence 2
1) alpha-D-Glucose => alpha-D-Glucose 6-phosphate. ATP + alpha-D-Glucose <=> ADP + alpha-D-Glucose 6-phosphate (R01786, EC 2.7.1.2). Catalysed by glucokinase: MAE_27160; glucokinase: MAE_18450.
2) alpha-D-Glucose 6-phosphate <=> D-Glucose 1-phosphate. D-Glucose 1-phosphate <=> alpha-D-Glucose 6-phosphate (R00959, EC 5.4.2.2). Catalysed by phosphoglucomutase: MAE_52320.
3) D-Glucose 1-phosphate <=> UDP-glucose. UTP + D-Glucose 1-phosphate <=> Diphosphate + UDP-glucose (R00289, EC 2.7.7.9). Catalysed by UTP---glucose-1-phosphate uridylyltransferase: MAE_44870.

## Reaction sequence 3
1) D-Fructose 6-phosphate <=> D-Mannose 6-phosphate. D-Mannose 6-phosphate <=> D-Fructose 6-phosphate (R00772, EC 5.3.1.8). Catalysed by mannose-6-phosphate isomerase: MAE_49020, MAE_36870.
2) D-Mannose 6-phosphate <=> D-Mannose 1-phosphate (R01818, EC 5.4.2.8). Catalysed by mannose-1-phosphate guanylyltransferase / phosphomannomutase: MAE_40260.
3) D-Mannose 1-phosphate <=> GDP-mannose. GTP + D-Mannose 1-phosphate <=> Diphosphate + GDP-mannose (R00885, EC 2.7.7.13). Catalysed by mannose-1-phosphate guanylyltransferase: MAE_44870; mannose-1-phosphate guanylyltransferase: rfbM (MAE_19240); mannose-1-phosphate guanylyltransferase / phosphomannomutase: MAE_40260.
4) GDP-mannose => GDP-4-dehydro-6-deoxy-D-mannose. GDP-mannose <=> GDP-4-dehydro-6-deoxy-D-mannose + H2O (R00888, EC 4.2.1.47). Catalysed by GDPmannose 4,6-dehydratase: MAE_03160, MAE_29910.
5) GDP-4-dehydro-6-deoxy-D-mannose => GDP-4-amino-4,6-dideoxy-alpha-D-mannose. GDP-4-amino-4,6-dideoxy-alpha-D-mannose + 2-Oxoglutarate <=> GDP-4-dehydro-6-deoxy-D-mannose + L-Glutamate (R10460, EC 2.6.1.102). Catalysed by perosamine synthetase: MAE_20080.

## Reaction sequence 4 (genes listed for only part of it)
1) UDP-glucose => UDP-glucuronate. UDP-glucose + H2O + 2 NAD+ <=> UDP-glucuronate + 2 NADH + 2 H+ (R00286, EC 1.1.1.22). Catalysed by UDPglucose 6-dehydrogenase: MAE_18150.
2) UDP-glucuronate => UDP-D-xylose. UDP-glucuronate <=> UDP-D-xylose + CO2 (R01384, EC 4.1.1.35). Catalysed by UDP-glucuronate decarboxylase: rfbB (MAE_18140).
3) UDP-D-xylose <=> UDP-L-arabinose. Reaction R01473. No gene is listed for this step.

## Further reactions
  1,6-Anhydro-N-acetyl-beta-muramate => N-Acetylmuramic acid 6-phosphate. ATP + 1,6-Anhydro-N-acetyl-beta-muramate + H2O <=> ADP + N-Acetylmuramic acid 6-phosphate (R12755, EC 2.7.1.170). Catalysed by anhydro-N-acetylmuramic acid kinase: MAE_42630.
  UDP-glucose <=> UDP-alpha-D-galactose (R00291, EC 5.1.3.2). Catalysed by UDP-glucose 4-epimerase: MAE_62450, rfbB (MAE_32860).
  UDP-N-acetyl-alpha-D-glucosamine <=> UDP-N-acetyl-D-mannosamine (R00420, EC 5.1.3.14). Catalysed by UDP-N-acetylglucosamine 2-epimerase (non-hydrolysing): MAE_05870.
  N-Acetyl-D-mannosamine 6-phosphate <=> N-Acetyl-D-glucosamine 6-phosphate. N-Acetyl-D-glucosamine 6-phosphate <=> N-Acetyl-D-mannosamine 6-phosphate (R02087, EC 5.1.3.9). Catalysed by N-acylglucosamine-6-phosphate 2-epimerase: MAE_47030.
  N-Acetyl-D-glucosamine 6-phosphate => D-Glucosamine 6-phosphate. N-Acetyl-D-glucosamine 6-phosphate + H2O <=> D-Glucosamine 6-phosphate + Acetate (R02059, EC 3.5.1.25). Catalysed by N-acetylglucosamine-6-phosphate deacetylase: MAE_58250.
  N-Acetylmuramic acid 6-phosphate <=> N-Acetyl-D-glucosamine 6-phosphate. (R)-Lactate + N-Acetyl-D-glucosamine 6-phosphate <=> N-Acetylmuramic acid 6-phosphate + H2O (R08555, EC 4.2.1.126). Catalysed by N-acetylmuramic acid 6-phosphate etherase: MAE_08000.
  alpha-D-Glucose 6-phosphate <=> beta-D-Fructose 6-phosphate (R02740, EC 5.3.1.9). Catalysed by glucose-6-phosphate isomerase: MAE_16590.
  alpha-D-Glucose 6-phosphate <=> D-Fructose 6-phosphate (R13199, EC 5.3.1.9). Catalysed by glucose-6-phosphate isomerase: MAE_16590.
  D-Glucose 1-phosphate <=> ADP-glucose. ATP + D-Glucose 1-phosphate <=> Diphosphate + ADP-glucose (R00948, EC 2.7.7.27). Catalysed by glucose-1-phosphate adenylyltransferase: MAE_28050.
  D-Glucose 1-phosphate <=> CDP-glucose. CTP + D-Glucose 1-phosphate <=> Diphosphate + CDP-glucose (R00956, EC 2.7.7.33). Catalysed by glucose-1-phosphate cytidylyltransferase: rfbF (MAE_10830).
  UDP-glucose => UDP-6-sulfoquinovose. UDP-glucose + Sulfite <=> UDP-6-sulfoquinovose + H2O (R05775, EC 3.13.1.1). Catalysed by UDP-sulfoquinovose synthase: MAE_49250.
  GDP-L-fucose <=> GDP-4-dehydro-6-deoxy-D-mannose. GDP-L-fucose + NADP+ <=> GDP-4-dehydro-6-deoxy-D-mannose + NADPH + H+ (R05692, EC 1.1.1.271). Catalysed by GDP-L-fucose synthase: MAE_29900.
  D-Fructose => D-Fructose 6-phosphate. ATP + D-Fructose <=> ADP + D-Fructose 6-phosphate (R00760, EC 2.7.1.4). Catalysed by fructokinase: MAE_08890.

## Other genes on the map
  rfbG (MAE_10890): CDP-glucose 4,6-dehydratase [K01709; EC 4.2.1.45]
  MAE_10910: DegT/DnrJ/EryC1/StrS aminotransferase family enzyme [K12452; EC 1.17.1.1]
  MAE_46390: NAD-dependent epimerase/dehydratase [K12454; EC 5.1.3.10]
  MAE_46430: NAD-dependent epimerase/dehydratase [K12454; EC 5.1.3.10]

This pathway is Amino sugar and nucleotide sugar metabolism - Microcystis aeruginosa.
KEGG pathway mar00520
Class: Metabolism > Glycan biosynthesis and metabolism

## Modules complete in this genome
  UDP-Glc biosynthesis, Glc => UDP-Glc (M00549)
  UDP-GlcNAc biosynthesis, prokaryotes, Fru-6P => UDP-GlcNAc (M00909)
  UDP-MurNAc biosynthesis, Fru-6P => UDP-MurNAc (M00995)
  GDP-D-Rha4N biosynthesis, Fru-6P => GDP-D-Rha4N (M01006)
  GDP-Man biosynthesis, Fru-6P => GDP-Man (M01000)
